MapMan bin: Redox homeostasis > glutathione-based redox regulation > glutathione biosynthesis > glutathione synthetase (GS)
Species: Cucumis sativus
Database: MapMan bin assignment (MapMan store resource 536)
Identifier: 10.3.1.2
Parent bin: Redox homeostasis > glutathione-based redox regulation > glutathione biosynthesis

Genes assigned to this bin (1):
- csav3_1g039210
